Phytohormone action > abscisic acid > biosynthesis > xanthoxin oxidase (ABA2)
Salvia bowleyana, MapMan bin assignment (PLAZA 5.0)

Identifier: 11.1.1.5
Parent bin: Phytohormone action > abscisic acid > biosynthesis

Genes assigned to this bin (1):
- SalBow1G0418
